Organism: Notothenia coriiceps. Proteins placed by automatic annotation (unreviewed entries).

Member: cholesterol monooxygenase (side-chain-cleaving) (EC 1.14.15.6). Genes: cyp11a1.2 (A0A6I9Q0X7)
  6 reduced [adrenodoxin] + cholesterol + 3 O2 + 6 H(+) = 4-methylpentanal + pregnenolone + 6 oxidized [adrenodoxin] + 4 H2O [RHEA:35739]

Pathway: C21-steroid hormone metabolism (lipid metabolism) in Notothenia coriiceps.
